One subsystem of 1769779.3 (emmamglass/ProbioticsAndWomensHealth), a genome-scale metabolic model of Microbulbifer aggregans: 12 reactions and 33 genes.
The model file names no subsystems; reactions are grouped by the subsystem or pathway that their identifiers have in BiGG, VMH, KEGG or MetaCyc, so a group may be only a fragment of its pathway.
Gene identifiers with a prefix, such as tbh:Tbon_09115, appear to be sequence matches in KEGG and can belong to other species.

1. Butanoyl-CoA:oxygen 2-oxidoreductase, EC 1.3.3.6, 1.3.8.1, 1.3.99.-
   Butyryl-CoA + FAD <=> Crotonyl-CoA + FADH2  (cytosol)
   Genes: tbh:Tbon_09115 or rpt:Rpal_0885 or fre:Franean1_4497 or micc:AUP74_02052 or tmo:TMO_0697 or tfr:BR63_10710 or gps:C427_1949 or micc:AUP74_02726 or fnu:FN1424 or bme:BMEII0495 or micc:AUP74_02603 or dpr:Despr_1719

2. Probable Enoyl-Coa Hydratase/Isomerase, EC 4.2.1.-, 4.2.1.17, 4.2.1.55
   H2O + Crotonyl-CoA <=> (S)-3-Hydroxybutyryl-CoA  (cytosol)
   Genes: anx:ACH33_09500 or dex:HWD60_13890 or micc:AUP74_00506 or micc:AUP74_02257 or micc:AUP74_03056 or pmes:FX988_04149

3. (S)-3-Hydroxybutanoyl-CoA 3-epimerase, EC 5.1.2.3
   (S)-3-Hydroxybutyryl-CoA <=> (R)-3-Hydroxybutanoyl-CoA  (cytosol)
   Genes: micc:AUP74_00506 or micc:AUP74_02257

4. Long-Chain-3-Hydroxyacyl-Coa Dehydrogenase, EC 1.1.1.211, 1.1.1.35
   NAD + (S)-3-Hydroxybutyryl-CoA <=> NADH + H+ + Acetoacetyl-CoA  (cytosol)
   Genes: micc:AUP74_00506 or cbw:RR42_s3042 or micc:AUP74_02257

5. Acetyl-Coa C-Acyltransferase, Putative / 3-Ketoacyl-Coa Thiolase, Putative, EC 2.3.1.9
   2 Acetyl-CoA <=> Acetoacetyl-CoA + CoA  (cytosol)
   Genes: micc:AUP74_03386 or micc:AUP74_02416 or micc:AUP74_03310 or micc:AUP74_00505

6. Glutaryl-CoA:(acceptor) 2,3-oxidoreductase (decarboxylating), EC 1.3.99.7
   FAD + H+ + Glutaryl-CoA <=> CO2 + Crotonyl-CoA + FADH2  (cytosol)
   Genes: micc:AUP74_02692

7. Lauroyl-CoA:(acceptor) 2,3-oxidoreductase, EC 1.3.3.6, 1.3.99.-, 1.3.99.13
   (2E)-Dodecenoyl-CoA + FADH2 => Lauroyl-CoA + FAD  (cytosol)
   Genes: tbh:Tbon_09115 or rpt:Rpal_0885 or fre:Franean1_4497 or micc:AUP74_02052 or tmo:TMO_0697 or micc:AUP74_02726 or bme:BMEII0495 or micc:AUP74_02603

8. Octanoyl-CoA:oxygen 2-oxidoreductase, EC 1.3.3.6, 1.3.99.-, 1.3.99.13
   (2E)-Octenoyl-CoA + FADH2 => Octanoyl-CoA + FAD  (cytosol)
   Genes: tbh:Tbon_09115 or rpt:Rpal_0885 or fre:Franean1_4497 or micc:AUP74_02052 or tmo:TMO_0697 or micc:AUP74_02726 or bme:BMEII0495 or micc:AUP74_02603

9. Decanoyl-CoA:(acceptor) 2,3-oxidoreductase, EC 1.3.3.6, 1.3.99.-, 1.3.99.13
   (2E)-Decenoyl-CoA + FADH2 => Decanoyl-CoA + FAD  (cytosol)
   Genes: tbh:Tbon_09115 or rpt:Rpal_0885 or fre:Franean1_4497 or micc:AUP74_02052 or tmo:TMO_0697 or micc:AUP74_02726 or bme:BMEII0495 or micc:AUP74_02603

10. primary_alcohol:NAD+ oxidoreductase, EC 1.1.1.1, 1.1.1.71
   1-Alcohol + NAD <=> NADH + H+ + RCHO  (cytosol)
   Genes: hya:HY04AAS1_1631 or micc:AUP74_00267 or smd:Smed_2128 or add:HUW48_05535 or xom:XOO1325

11. Aldehyde:NAD+ oxidoreductase, EC 1.2.1.3, 1.2.1.5
   H2O + NAD + RCHO <=> Fatty acid + NADH + 2 H+  (cytosol)
   Genes: sld:T261_0279 or micc:AUP74_03191 or micc:AUP74_00937 or micc:AUP74_01927

12. cis,cis-3,6-Dodecadienoyl-CoA delta3-cis-delta2-trans-isomerase, EC 5.3.3.8
   cis,cis-3,6-Dodecadienoyl-CoA <=> trans,cis-Lauro-2,6-dienoyl-CoA  (cytosol)
   Genes: micc:AUP74_02257

Genes: tbh:Tbon_09115, rpt:Rpal_0885, fre:Franean1_4497, micc:AUP74_02052, tmo:TMO_0697, tfr:BR63_10710, gps:C427_1949, micc:AUP74_02726, fnu:FN1424, bme:BMEII0495, micc:AUP74_02603, dpr:Despr_1719, anx:ACH33_09500, dex:HWD60_13890, micc:AUP74_00506, micc:AUP74_02257, micc:AUP74_03056, pmes:FX988_04149, hya:HY04AAS1_1631, micc:AUP74_00267, smd:Smed_2128, add:HUW48_05535, xom:XOO1325, sld:T261_0279, micc:AUP74_03191, micc:AUP74_00937, micc:AUP74_01927, micc:AUP74_03386, micc:AUP74_02416, micc:AUP74_03310, micc:AUP74_00505, cbw:RR42_s3042, micc:AUP74_02692

Subsystem: Fatty Acid Degradation